A KEGG organism pathway
Organism: Helicobacter cinaedi PAGU611 (Prokaryotes > Bacteria > Campylobacterota > Helicobacter)
Projected from a reference pathway through KEGG orthologs, so not all of it need apply to this organism.

Reactions:
* beta-Alanine => Pantothenate. ATP + (R)-Pantoate + beta-Alanine <=> AMP + Diphosphate + Pantothenate (R02473, EC 6.3.2.1). Catalysed by pantoate--beta-alanine ligase: panC (HCN_0840).
* L-Aspartate => beta-Alanine. L-Aspartate <=> beta-Alanine + CO2 (R00489, EC 4.1.1.11). Catalysed by aspartate 1-decarboxylase: panD (HCN_0525).

This pathway is beta-Alanine metabolism - Helicobacter cinaedi PAGU611.
KEGG pathway hcp00410
Class: Metabolism > Metabolism of other amino acids
